DTDP-L-rhamnose biosynthesis in Flavobacterium fontis

Class: Carbohydrate biosynthesis. Proteins placed by automatic annotation (unreviewed entries).

Member: dTDP-4-dehydrorhamnose 3,5-epimerase (EC 5.1.3.13). Genes: SAMN05444377_10158 (A0A1M4VUG6)
  dTDP-4-dehydro-6-deoxy-alpha-D-glucose = dTDP-4-dehydro-beta-L-rhamnose [RHEA:16969]
Member: dTDP-4-dehydrorhamnose reductase (EC 1.1.1.133). Genes: SAMN05444377_10159 (A0A1M4VTT0)
  dTDP-beta-L-rhamnose + NADP(+) = dTDP-4-dehydro-beta-L-rhamnose + NADPH + H(+) [RHEA:21796]
